N-acetylneuraminate metabolism in Streptomyces hainanensis

Class: Amino-sugar metabolism. Proteins placed by automatic annotation (unreviewed entries).

Member: N-acylneuraminate cytidylyltransferase (EC 2.7.7.43). Genes: E1283_31780 (A0A4R4SKJ2)
  an N-acylneuraminate + CTP = a CMP-N-acyl-beta-neuraminate + diphosphate [RHEA:11344]
